EMBL GEMs Edaphobacter aggregans DSM 19364: Energy Metabolism
Organism: Edaphobacter aggregans DSM 19364
6 reactions and 8 genes.
The model file names no subsystems; reactions are grouped by the subsystem or pathway that their identifiers have in BiGG, VMH, KEGG or MetaCyc, so a group may be only a fragment of its pathway.

reaction | equation | compartment | EC | gene rule | PMID
FERIRDe: Quinon:iron(III) oxidoreductase | 2 Fe3+ [extracellular space] + Ubiquinol [cytosol] => 2 Fe2+ [extracellular space] + 2 H+ [extracellular space] + Ubiquinone [cytosol] | several | - | - | -
NADFADOR: NAD:FAD oxidoreductase | FADH2 + 2 NAD+ + Ferredoxin (reduced form 4:2) <=> FAD + 2 NADH + Ferredoxin (oxidized form 4:2) | cytosol | - | WP_035349565.1 and WP_035349566.1 | -
NADHDH: NADH dehydrogenase | 3 H+ [cytosol] + NADH [cytosol] + Ubiquinone [cytosol] => NAD+ [cytosol] + 2 H+ [extracellular space] + Ubiquinol [cytosol] | several | - | WP_035350196.1 | -
CYOO2pp: Cytochrome-c oxidase (2 protons translocated) periplasm | 4 H+ [cytosol] + 0.5 O2 [cytosol] + 2 Ferrocytochrome C [cytosol] => H2O [cytosol] + 2 H+ [periplasm] + 2 Ferricytochrome c [cytosol] | several | 1.9.3.1 | WP_035347095.1 and WP_035347097.1 and WP_051978149.1 and WP_051978151.1 | -
CYTMQOR3pp: Menaquinone cytochrome oxidoreductase (periplasmic) 3 proton translocated / 2e- | H+ [cytosol] + Menaquinol 8 [cytosol] + 2 Ferricytochrome c [cytosol] => Menaquinone 8 [cytosol] + 3 H+ [periplasm] + 2 Ferrocytochrome C [cytosol] | several | - | - | -
FADMQOR: Menaquinone:FAD oxidoreductase | FADH2 + Menaquinone 8 => FAD + Menaquinol 8 | cytosol | - | WP_035349565.1 and WP_035349566.1 and WP_084080185.1 | -

Genes: WP_035347095.1, WP_035347097.1, WP_051978149.1, WP_051978151.1, WP_035349565.1, WP_035349566.1, WP_084080185.1, WP_035350196.1